Organism: Drosophila melanogaster

Inferred computationally, by protein orthology, from the curated human pathway; names of forms and residue numbers follow that pathway's proteins.

Steps in order, forming a cycle whose starting point here is arbitrary:

(1) BCKDHA:BCKDHB tetramer decarboxylates KIC, KMVA, KIV
Dbct {N6-lipoyl-L-lysine at 105} + H+ + BCAAs → CO2 + 2-Methylbutyryl-lipoH2-K105-DBT (Dbct)
Takes place in: mitochondrial matrix
Catalyst: BCKDH, oxidoreductase activity, acting on the aldehyde or oxo group of donors, disulfide as acceptor (active unit: BCKDHA:BCKDHB tetramer) (EC 1.2.4)
Where:
  BCAAs = any of KIC, KMVA, KIV
  KIC = 4-methyl-2-oxopentanoate
  KMVA = (S)-3-methyl-2-oxovalerate
  KIV = 3-methyl-2-oxobutanoate
  2-Methylbutyryl-lipoH2-K105-DBT (Dbct): with N6-lipoyl-L-lysine at 105
  BCKDH = complex of 24 Dbct {N6-lipoyl-L-lysine at 105}, 6 DLD dimer:2xFAD, 12 BCKDHA:BCKDHB tetramer
  DLD dimer:2xFAD = complex of 2 DLD (CG7430), 2 FAD
  BCKDHA:BCKDHB tetramer = complex of 4 K+, 2 TDP, 2 BCKDHA, 2 BCKDHB
  TDP = thiamine(1+) diphosphate(3-)
References, PMID: 10745006
Follows, from another pathway: 2-oxoglutarate + L-valine => 3-methyl-2-oxobutanoate + L-glutamate; leu, ile, or val + alpha-ketoglutarate <=> a-ketoisocaproate, a-keto-b-methylvalerate, or a-ketoisovalerate + glutamate [BCAT2]
Next: step 2

(2) DBT transfers BCAA to CoA
CoA + 2-Methylbutyryl-lipoH2-K105-DBT (Dbct) → BCAA-CoAs + Dbct {N6-lipoyl-L-lysine at 105}
Takes place in: mitochondrial matrix
Catalyst: BCKDH, acyltransferase activity, transferring groups other than amino-acyl groups (active unit: Dbct {N6-lipoyl-L-lysine at 105}) (EC 2.3.1)
Where:
  CoA = coenzyme A(4-)
  BCAA-CoAs = any of 2MBUT-CoA, ISB-CoA, ISV-CoA
  2MBUT-CoA = (R)-2-methylbutanoyl-CoA(4-)
  ISB-CoA = isobutyryl-CoA(4-)
  ISV-CoA = isovaleryl-CoA(4-)
References, PMID: 35799415
Next: step 3
Leads on, in another pathway, to: CRAT transfers ISB to CAR; alpha-methylbutyryl-CoA + FAD => tiglyl-CoA + FADH2; isovaleryl-CoA + FAD => beta-methylcrotonyl-CoA + FADH2

(3) DLD dimer dehydrogenates dihydrolipoyl
Dbct {N6-lipoyl-L-lysine at 105} + NAD → Dbct {N6-lipoyl-L-lysine at 105} + NADH + H+
Takes place in: mitochondrial matrix
Catalyst: BCKDH, dihydrolipoyl dehydrogenase (NADH) activity (active unit: DLD dimer:2xFAD) (EC 1.8.1.4)
References, PMID: 26456061, 15946682, 37701333, 28579060
Next: step 1

Participating genes (4): BckdhA, BckdhB, CG7430, Dbct

Pathway: BCKDH synthesizes BCAA-CoA from KIC, KMVA, KIV
Reactome R-DME-9859138

Parent pathway: Branched-chain amino acid catabolism

References, PMID: 10745006, 7918575, 11839747, 15946682, 2188967, 33050626